Gut microbiome atlas model msp_0454: Folate biosynthesis
Organism: unclassified Clostridium (metagenomic species pangenome msp_0454)
13 reactions.
The model file names no subsystems; reactions are grouped by the subsystem or pathway that their identifiers have in BiGG, VMH, KEGG or MetaCyc, so a group may be only a fragment of its pathway.

1. GTP 7,8-8,9-dihydrolase, EC 3.5.4.16
   H2O + GTP → Formamidopyrimidine nucleoside triphosphate  (cytosol)

2. Formamidopyrimidine nucleoside triphosphate 7,8-8,9-dihydrolase, EC 3.5.4.16
   H2O + Formamidopyrimidine nucleoside triphosphate ⇌ Formate + H+ + 2,5-Diaminopyrimidine nucleoside triphosphate  (cytosol)

3. GTP 7,8-8,9-dihydrolase, EC 3.5.4.16, 6.-.-.-
   2,5-Diaminopyrimidine nucleoside triphosphate ⇌ 2,5-Diamino-6-(5'-triphosphoryl-3',4'-trihydroxy-2'-oxopentyl)- amino-4-oxopyrimidine  (cytosol)

4. 2-Amino-4-hydroxy-6-(erythro-1,2,3-trihydroxypropyl), EC 3.5.4.16
   2,5-Diamino-6-(5'-triphosphoryl-3',4'-trihydroxy-2'-oxopentyl)- amino-4-oxopyrimidine → H2O + 7,8-Dihydroneopterin 3'-triphosphate  (cytosol)

5. 2-Amino-4-hydroxy-6-(erythro-1,2,3-trihydroxypropyl), EC 3.1.3.1
   3 H2O + 7,8-Dihydroneopterin 3'-triphosphate → 3 Phosphate + 3 H+ + Dihydroneopterin  (cytosol)

6. 2-Amino-4-hydroxy-6-(D-erythro-1,2,3-trihydroxypropyl)-7,8-, EC 4.1.2.25
   Dihydroneopterin ⇌ Glycolaldehyde + 6-hydroxymethyl dihydropterin  (cytosol)

7. 2-Amino-4-hydroxy-6-hydroxymethyl-7,8-dihydropteridine:4-, EC 2.5.1.15
   ABEE + 6-hydroxymethyl dihydropterin → H2O + Dihydropteroate  (cytosol)

8. 7,8-dihydropteroate:L-glutamate ligase (ADP-forming), EC 6.3.2.12, 6.3.2.17
   ATP + L-Glutamate + Dihydropteroate → ADP + Phosphate + H+ + Dihydrofolate  (cytosol)

9. ATP:2-amino-4-hydroxy-6-hydroxymethyl-7,8-dihydropteridine, EC 2.7.6.3
   ATP + 6-hydroxymethyl dihydropterin → AMP + 2-Amino-4-hydroxy-6-hydroxymethyl-7-8-dihydropteridinediphosphate  (cytosol)

10. 2-Amino-4-hydroxy-6-hydroxymethyl-7,8-dihydropteridine-, EC 2.5.1.15
   ABEE + 2-Amino-4-hydroxy-6-hydroxymethyl-7-8-dihydropteridinediphosphate → PPi + Dihydropteroate  (cytosol)

11. chorismate:L-glutamine aminotransferase, EC 2.6.1.85
   L-Glutamine + Chorismate → L-Glutamate + ADC  (cytosol)

12. Tetrahydrofolate:L-glutamate gamma-ligase (ADP-forming), EC 6.3.2.17
   ATP + L-Glutamate + Tetrahydrofolate → ADP + Phosphate + H+ + THF-L-glutamate  (cytosol)

13. 4-amino-4-deoxychorismate pyruvate-lyase, EC 4.1.3.38
   ADC → Pyruvate + H+ + ABEE  (cytosol)